Tetrahydrofolate interconversion in Moorena bouillonii PNG

Class: One-carbon metabolism. Proteins placed by automatic annotation (unreviewed entries).

Member: glycine hydroxymethyltransferase (EC 2.1.2.1). Genes: glyA (BJP37_29215, A0A1U7N966)
  (6R)-5,10-methylene-5,6,7,8-tetrahydrofolate + glycine + H2O = (6S)-5,6,7,8-tetrahydrofolate + L-serine [RHEA:15481]
Member: methylenetetrahydrofolate reductase (NADH) (EC 1.5.1.54); methylenetetrahydrofolate reductase [NAD(P)H] (EC 1.5.1.20). Genes: BJP37_19180 (A0A1U7N4G8)
  (6S)-5-methyl-5,6,7,8-tetrahydrofolate + NAD(+) = (6R)-5,10-methylene-5,6,7,8-tetrahydrofolate + NADH + H(+) [RHEA:19821]
Member: methenyltetrahydrofolate cyclohydrolase (EC 3.5.4.9); methylenetetrahydrofolate dehydrogenase (NADP(+)) (EC 1.5.1.5). Genes: folD (BJP37_27295, A0A1U7N8A1)
  (6R)-5,10-methenyltetrahydrofolate + H2O = (6R)-10-formyltetrahydrofolate + H(+) [RHEA:23700]
  (6R)-5,10-methylene-5,6,7,8-tetrahydrofolate + NADP(+) = (6R)-5,10-methenyltetrahydrofolate + NADPH [RHEA:22812]
